Organism: Phyllostachys heterocycla
Source: PlantRegMap
Method: promoter scan with the factor's binding motif, no further support

Genes with the motif in their promoter (244):
PH01000000G7190, PH01000001G1810, PH01000002G1810, PH01000004G3970, PH01000006G2500, PH01000019G2180, PH01000025G0210, PH01000030G0210, PH01000035G2060, PH01000040G0490, PH01000040G0690, PH01000047G0990, PH01000050G1200, PH01000051G1670, PH01000051G1860, PH01000052G1490, PH01000056G1500, PH01000056G1510, PH01000059G2150, PH01000066G0340, PH01000066G1050, PH01000067G0410, PH01000083G0250, PH01000086G0770, PH01000086G1460,
PH01000087G1590, PH01000099G0250, PH01000104G0950, PH01000105G0900, PH01000106G0760, PH01000106G1230, PH01000107G1640, PH01000109G1050, PH01000111G1300, PH01000117G0090, PH01000123G0160, PH01000127G0800, PH01000152G0680, PH01000168G0490, PH01000173G0980, PH01000185G0660, PH01000204G0690, PH01000215G0800, PH01000216G0810, PH01000216G0820, PH01000232G0210, PH01000241G0340, PH01000255G0420, PH01000255G1170, PH01000257G0130,
PH01000260G0380, PH01000266G0590, PH01000271G0580, PH01000273G1020, PH01000276G0160, PH01000278G0240, PH01000290G0440, PH01000305G0200, PH01000308G0100, PH01000311G1320, PH01000324G0310, PH01000327G0410, PH01000328G0430, PH01000329G1160, PH01000337G0250, PH01000342G1020, PH01000343G0490, PH01000385G0640, PH01000393G0380, PH01000401G1040, PH01000409G0190, PH01000409G0530, PH01000434G0540, PH01000449G0940, PH01000462G0610,
PH01000466G1030, PH01000478G0180, PH01000478G0610, PH01000489G0740, PH01000510G0760, PH01000513G0030, PH01000548G0080, PH01000558G0490, PH01000565G0230, PH01000565G0550, PH01000565G0560, PH01000626G0240, PH01000640G0070, PH01000651G0690, PH01000669G0370, PH01000700G0550, PH01000708G0190, PH01000709G0160, PH01000713G0560, PH01000737G0340, PH01000738G0120, PH01000767G0020, PH01000788G0340, PH01000816G0510, PH01000820G0540,
PH01000823G0100, PH01000832G0370, PH01000833G0540, PH01000873G0200, PH01000942G0270, PH01000948G0110, PH01000976G0460, PH01000985G0420, PH01001026G0090, PH01001102G0540, PH01001108G0520, PH01001142G0060, PH01001143G0250, PH01001153G0140, PH01001154G0060, PH01001161G0320, PH01001165G0430, PH01001170G0180, PH01001170G0370, PH01001176G0520, PH01001201G0540, PH01001205G0060, PH01001209G0060, PH01001210G0500, PH01001234G0480,
PH01001235G0220, PH01001255G0050, PH01001260G0260, PH01001318G0390, PH01001328G0330, PH01001332G0050, PH01001344G0270, PH01001351G0360, PH01001404G0410, PH01001462G0230, PH01001472G0160, PH01001481G0370, PH01001516G0130, PH01001524G0100, PH01001525G0080, PH01001528G0360, PH01001535G0130, PH01001536G0090, PH01001543G0120, PH01001569G0310, PH01001597G0370, PH01001620G0080, PH01001629G0480, PH01001662G0150, PH01001729G0300,
PH01001733G0130, PH01001780G0410, PH01001792G0070, PH01001891G0070, PH01001895G0120, PH01001907G0360, PH01001907G0370, PH01001911G0100, PH01001911G0350, PH01001926G0380, PH01001931G0060, PH01001939G0210, PH01001950G0130, PH01001976G0330, PH01002004G0330, PH01002055G0270, PH01002057G0070, PH01002057G0100, PH01002061G0340, PH01002074G0110, PH01002103G0400, PH01002132G0230, PH01002138G0280, PH01002143G0260, PH01002149G0360,
PH01002236G0110, PH01002242G0120, PH01002248G0320, PH01002274G0400, PH01002295G0240, PH01002335G0040, PH01002398G0090, PH01002516G0230, PH01002565G0100, PH01002571G0090, PH01002583G0060, PH01002685G0290, PH01002685G0300, PH01002725G0050, PH01002762G0160, PH01002800G0100, PH01002826G0040, PH01002859G0100, PH01002876G0080, PH01002909G0070, PH01002909G0090, PH01002946G0130, PH01003032G0190, PH01003042G0250, PH01003102G0030,
PH01003159G0100, PH01003285G0220, PH01003323G0170, PH01003384G0160, PH01003394G0070, PH01003426G0010, PH01003451G0240, PH01003451G0250, PH01003455G0030, PH01003525G0140, PH01003579G0080, PH01003591G0040, PH01003596G0070, PH01003602G0050, PH01003644G0160, PH01003645G0070, PH01003660G0040, PH01003676G0010, PH01003694G0110, PH01003839G0040, PH01003849G0120, PH01003883G0100, PH01003906G0140, PH01004336G0120, PH01004336G0130,
PH01004475G0060, PH01004477G0140, PH01004502G0160, PH01004539G0070, PH01004853G0070, PH01004943G0040, PH01005090G0060, PH01005225G0070, PH01005243G0060, PH01005294G0050, PH01005416G0050, PH01006583G0030, PH01006683G0010, PH01006846G0060, PH01006922G0010, PH01007092G0020, PH01007191G0010, PH01029494G0010, PH01043877G0010

Regulon: PH01001245G0180 targets
